Membrane Lipid Metabolism in Nakamurella multipartita DSM 44233
Subsystem of EMBL GEMs Nakamurella multipartita DSM 44233, a genome-scale metabolic model of Nakamurella multipartita DSM 44233. It holds 48 reactions and 16 genes.
The model file names no subsystems; reactions are grouped by the subsystem or pathway that their identifiers have in BiGG, VMH, KEGG or MetaCyc, so a group may be only a fragment of its pathway.

reaction | equation | compartment | EC | gene rule | PMID
Acyl-CoA dehydrogenase (butanoyl-CoA) | Butanoyl-CoA + Flavin adenine dinucleotide oxidized <-> Crotonoyl-CoA + Flavin adenine dinucleotide reduced | cytosol | 1.3.99.3 | WP_012814218.1 or WP_015750365.1 | -
3-hydroxyacyl-CoA dehydratase (3-hydroxybutanoyl-CoA) | (S)-3-Hydroxybutanoyl-CoA <-> Crotonoyl-CoA + H2O | cytosol | 4.2.1.55 | WP_015746199.1 or WP_015747420.1 or WP_015747558.1 or WP_015748727.1 | -
Acyl-CoA dehydrogenase (hexanoyl-CoA) | Flavin adenine dinucleotide oxidized + Hexanoyl-CoA (n-C6:0CoA) <-> Flavin adenine dinucleotide reduced + Trans-Hex-2-enoyl-CoA | cytosol | 1.3.99.3 | WP_012814218.1 or WP_015750365.1 | -
3-hydroxyacyl-CoA dehydratase (3-hydroxyhexanoyl-CoA) | (S)-3-Hydroxyhexanoyl-CoA <-> H2O + Trans-Hex-2-enoyl-CoA | cytosol | 4.2.1.74 | WP_015746199.1 or WP_015747420.1 or WP_015747558.1 or WP_015748727.1 | -
Acyl-CoA dehydrogenase (octanoyl-CoA) | Flavin adenine dinucleotide oxidized + Octanoyl-CoA (n-C8:0CoA) <-> Flavin adenine dinucleotide reduced + Trans-Oct-2-enoyl-CoA | cytosol | 1.3.99.3 | WP_015750365.1 | -
3-hydroxyacyl-CoA dehydratase (3-hydroxyoctanoyl-CoA) | (S)-3-Hydroxyoctanoyl-CoA <-> H2O + Trans-Oct-2-enoyl-CoA | cytosol | 4.2.1.74 | WP_015746199.1 or WP_015747420.1 or WP_015747558.1 or WP_015748727.1 | -
Acyl-CoA dehydrogenase (dodecanoyl-CoA) | Dodecanoyl-CoA (n-C12:0CoA) + Flavin adenine dinucleotide oxidized -> Trans-Dodec-2-enoyl-CoA + Flavin adenine dinucleotide reduced | cytosol | 1.3.99.3 | WP_015750365.1 | -
3-hydroxyacyl-CoA dehydratase (3-hydroxydodecanoyl-CoA) | (S)-3-Hydroxydodecanoyl-CoA <-> Trans-Dodec-2-enoyl-CoA + H2O | cytosol | 4.2.1.74 | WP_015746199.1 or WP_015747420.1 or WP_015747558.1 or WP_015748727.1 | -
Acyl-CoA dehydrogenase (tetradecanoyl-CoA) | Flavin adenine dinucleotide oxidized + Tetradecanoyl-CoA (n-C14:0CoA) <-> Flavin adenine dinucleotide reduced + Trans-Tetradec-2-enoyl-CoA | cytosol | 1.3.99.3 | WP_015750365.1 | -
3-cis-2-trans-enoyl-CoA isomerase | Tetradecenoyl-CoA (n-C14:1CoA) <-> Trans-Tetradec-2-enoyl-CoA | cytosol | 5.3.3.8 | WP_015746199.1 or WP_015747420.1 or WP_015747558.1 | -
3-hydroxyacyl-CoA dehydratase (3-hydroxytetradecanoyl-CoA) | (S)-3-Hydroxytetradecanoyl-CoA <-> H2O + Trans-Tetradec-2-enoyl-CoA | cytosol | 4.2.1.74 | WP_015746199.1 or WP_015747420.1 or WP_015747558.1 or WP_015748727.1 | -
Acyl-CoA dehydrogenase (octadecanoyl-CoA) | Flavin adenine dinucleotide oxidized + Stearoyl-CoA (n-C18:0CoA) <-> Flavin adenine dinucleotide reduced + Trans-Octadec-2-enoyl-CoA | cytosol | - | WP_015750365.1 | -
3-cis-2-trans-enoyl-CoA isomerase | Octadecenoyl-CoA (n-C18:1CoA) <-> Trans-Octadec-2-enoyl-CoA | cytosol | 5.3.3.8 | WP_015746199.1 or WP_015747420.1 or WP_015747558.1 | -
3-hydroxyacyl-CoA dehydratase (3-hydroxyoctadecanoyl-CoA) | (S)-3-Hydroxyoctadecanoyl-CoA <-> H2O + Trans-Octadec-2-enoyl-CoA | cytosol | 4.2.1.134 | WP_015746199.1 or WP_015747420.1 or WP_015747558.1 or WP_015748727.1 | -
3-cis-2-trans-enoyl-CoA isomerase | Hexadecenoyl-CoA (n-C16:1CoA) <-> Trans-Hexadec-2-enoyl-CoA | cytosol | 5.3.3.8 | WP_015746199.1 or WP_015747420.1 or WP_015747558.1 | -
Acyl-CoA dehydrogenase (hexadecanoyl-CoA) | Flavin adenine dinucleotide oxidized + Palmitoyl-CoA (n-C16:0CoA) <-> Flavin adenine dinucleotide reduced + Trans-Hexadec-2-enoyl-CoA | cytosol | 1.3.99.3 | WP_015750365.1 | -
3-hydroxyacyl-CoA dehydratase (3-hydroxyhexadecanoyl-CoA) | (S)-3-Hydroxyhexadecanoyl-CoA <-> H2O + Trans-Hexadec-2-enoyl-CoA | cytosol | 4.2.1.74 | WP_015746199.1 or WP_015747420.1 or WP_015747558.1 or WP_015748727.1 | -
Acetyl-CoA C-acetyltransferase | 2 Acetyl-CoA <-> Acetoacetyl-CoA + Coenzyme A | cytosol | 2.3.1.9 | WP_015746201.1 or WP_015747467.1 or WP_015749745.1 or WP_015750435.1 | -
3-hydroxyacyl-CoA dehydrogenase (acetoacetyl-CoA) | Acetoacetyl-CoA + H+ + Nicotinamide adenine dinucleotide - reduced <-> (S)-3-Hydroxybutanoyl-CoA + Nicotinamide adenine dinucleotide | cytosol | 1.1.1.35 | WP_015746198.1 or WP_015748727.1 | -
3-hydroxyacyl-CoA dehydrogenase (acetoacetyl-CoA) | (S)-3-Hydroxybutanoyl-CoA + Nicotinamide adenine dinucleotide -> Acetoacetyl-CoA + H+ + Nicotinamide adenine dinucleotide - reduced | cytosol | 1.1.1.35 | WP_012814107.1 or WP_015748727.1 | -
3-ketoacyl-CoA thiolase | Acetoacetyl-CoA + Coenzyme A -> 2 Acetyl-CoA | cytosol | 2.3.1.9 | WP_015750435.1 | -
Acetyl-CoA C-acyltransferase (butanoyl-CoA) (r) | Acetyl-CoA + Butanoyl-CoA <-> 3-Oxohexanoyl-CoA + Coenzyme A | cytosol | 2.3.1.9 | WP_015750435.1 | -
3-hydroxyacyl-CoA dehydrogenase (3-oxohexanoyl-CoA) | 3-Oxohexanoyl-CoA + H+ + Nicotinamide adenine dinucleotide - reduced <-> (S)-3-Hydroxyhexanoyl-CoA + Nicotinamide adenine dinucleotide | cytosol | 1.1.1.35 | WP_015746198.1 or WP_015748727.1 | -
3-hydroxyacyl-CoA dehydrogenase (3-oxohexanoyl-CoA) | (S)-3-Hydroxyhexanoyl-CoA + Nicotinamide adenine dinucleotide -> 3-Oxohexanoyl-CoA + H+ + Nicotinamide adenine dinucleotide - reduced | cytosol | 1.1.1.35 | WP_012814107.1 or WP_015748727.1 | -
Acetyl-CoA C-acyltransferase (hexanoyl-CoA) (r) | Acetyl-CoA + Hexanoyl-CoA (n-C6:0CoA) <-> 3-Oxooctanoyl-CoA + Coenzyme A | cytosol | 2.3.1.9 | WP_015750435.1 | -
3-hydroxyacyl-CoA dehydrogenase (3-oxooctanoyl-CoA) | 3-Oxooctanoyl-CoA + H+ + Nicotinamide adenine dinucleotide - reduced <-> (S)-3-Hydroxyoctanoyl-CoA + Nicotinamide adenine dinucleotide | cytosol | 1.1.1.35 | WP_015746198.1 or WP_015748727.1 | -
3-hydroxyacyl-CoA dehydrogenase (3-oxooctanoyl-CoA) | (S)-3-Hydroxyoctanoyl-CoA + Nicotinamide adenine dinucleotide -> 3-Oxooctanoyl-CoA + H+ + Nicotinamide adenine dinucleotide - reduced | cytosol | 1.1.1.35 | WP_012814107.1 or WP_015748727.1 | -
Acetyl-CoA C-acyltransferase (octanoyl-CoA) (r) | Acetyl-CoA + Octanoyl-CoA (n-C8:0CoA) <-> 3-Oxodecanoyl-CoA + Coenzyme A | cytosol | 2.3.1.9 | WP_015750435.1 | -
3-hydroxyacyl-CoA dehydrogenase (3-oxodecanoyl-CoA) | 3-Oxodecanoyl-CoA + H+ + Nicotinamide adenine dinucleotide - reduced <-> (S)-3-Hydroxydecanoyl-CoA + Nicotinamide adenine dinucleotide | cytosol | 1.1.1.35 | WP_015746198.1 or WP_015748727.1 | -
3-hydroxyacyl-CoA dehydratase (3-hydroxydecanoyl-CoA) | (S)-3-Hydroxydecanoyl-CoA <-> Trans-Dec-2-enoyl-CoA + H2O | cytosol | 4.2.1.74 | WP_015746199.1 or WP_015747420.1 or WP_015747558.1 or WP_015748727.1 | -
Acyl-CoA dehydrogenase (decanoyl-CoA) | Decanoyl-CoA (n-C10:0CoA) + Flavin adenine dinucleotide oxidized <-> Trans-Dec-2-enoyl-CoA + Flavin adenine dinucleotide reduced | cytosol | 1.3.99.3 | WP_015750365.1 | -
3-hydroxyacyl-CoA dehydrogenase (3-oxodecanoyl-CoA) | (S)-3-Hydroxydecanoyl-CoA + Nicotinamide adenine dinucleotide -> 3-Oxodecanoyl-CoA + H+ + Nicotinamide adenine dinucleotide - reduced | cytosol | 1.1.1.35 | WP_012814107.1 or WP_015748727.1 | -
Acetyl-CoA C-acyltransferase (dodecanoyl-CoA) (r) | Acetyl-CoA + Dodecanoyl-CoA (n-C12:0CoA) <-> 3-Oxotetradecanoyl-CoA + Coenzyme A | cytosol | 2.3.1.9 | WP_015750435.1 | -
3-hydroxyacyl-CoA dehydrogenase (3-oxotetradecanoyl-CoA) | 3-Oxotetradecanoyl-CoA + H+ + Nicotinamide adenine dinucleotide - reduced <-> (S)-3-Hydroxytetradecanoyl-CoA + Nicotinamide adenine dinucleotide | cytosol | 1.1.1.35 | WP_015746198.1 or WP_015748727.1 | -
3-hydroxyacyl-CoA dehydrogenase (3-oxotetradecanoyl-CoA) | (S)-3-Hydroxytetradecanoyl-CoA + Nicotinamide adenine dinucleotide -> 3-Oxotetradecanoyl-CoA + H+ + Nicotinamide adenine dinucleotide - reduced | cytosol | 1.1.1.35 | WP_012814107.1 or WP_015748727.1 | -
Acetyl-CoA C-acyltransferase (tetradecanoyl-CoA) (r) | Acetyl-CoA + Tetradecanoyl-CoA (n-C14:0CoA) <-> 3-Oxohexadecanoyl-CoA + Coenzyme A | cytosol | 2.3.1.9 | WP_015750435.1 | -
3-hydroxyacyl-CoA dehydrogenase (3-oxohexadecanoyl-CoA) | 3-Oxohexadecanoyl-CoA + H+ + Nicotinamide adenine dinucleotide - reduced <-> (S)-3-Hydroxyhexadecanoyl-CoA + Nicotinamide adenine dinucleotide | cytosol | 1.1.1.35 | WP_015746198.1 or WP_015748727.1 | -
3-hydroxyacyl-CoA dehydrogenase (3-oxohexadecanoyl-CoA) | (S)-3-Hydroxyhexadecanoyl-CoA + Nicotinamide adenine dinucleotide -> 3-Oxohexadecanoyl-CoA + H+ + Nicotinamide adenine dinucleotide - reduced | cytosol | 1.1.1.35 | WP_012814107.1 or WP_015748727.1 | -
Acetyl-CoA acyltransferase (hexadecanoyl-CoA), (r) | 3-Oxooctadecanoyl-CoA + Coenzyme A <-> Acetyl-CoA + Palmitoyl-CoA (n-C16:0CoA) | cytosol | - | WP_015750435.1 | -
Acetyl-CoA carboxylase | Acetyl-CoA + ATP + Bicarbonate -> ADP + H+ + Malonyl-CoA + Phosphate | cytosol | 6.4.1.2 | - | -
Malonyl-CoA-ACP transacylase | Acyl carrier protein + Malonyl-CoA <-> Coenzyme A + Malonyl-[acyl-carrier protein] | cytosol | 2.3.1.86 | WP_015747322.1 | -
Beta-ketoacyl-ACP synthase (2) | Acetyl-CoA + H+ + Malonyl-[acyl-carrier protein] -> Acetoacetyl-ACP + CO2 + Coenzyme A | cytosol | 2.3.1.180 | WP_015747321.1 or WP_015749813.1 or WP_015750193.1 | -
Acetyl-CoA ACP transacylase | Acyl carrier protein + Acetyl-CoA <-> Acetyl-ACP + Coenzyme A | cytosol | 2.3.1.86 | WP_015747321.1 or WP_015750193.1 | -
Acetyl-CoA C-acyltransferase (decanoyl-CoA) (r) | 3-Oxododecanoyl-CoA + Coenzyme A -> Acetyl-CoA + Decanoyl-CoA (n-C10:0CoA) | cytosol | 2.3.1.9 | WP_015750435.1 | -
3-hydroxyacyl-CoA dehydrogenase (3-oxododecanoyl-CoA) | 3-Oxododecanoyl-CoA + H+ + Nicotinamide adenine dinucleotide - reduced <-> (S)-3-Hydroxydodecanoyl-CoA + Nicotinamide adenine dinucleotide | cytosol | 1.1.1.35 | WP_015746198.1 or WP_015748727.1 | -
3-hydroxyacyl-CoA dehydrogenase (3-oxododecanoyl-CoA) | (S)-3-Hydroxydodecanoyl-CoA + Nicotinamide adenine dinucleotide -> 3-Oxododecanoyl-CoA + H+ + Nicotinamide adenine dinucleotide - reduced | cytosol | 1.1.1.35 | WP_012814107.1 or WP_015748727.1 | -
3-hydroxyacyl-CoA dehydrogenase (3-oxooctadecanoyl-CoA), peroxisomal | 3-Oxooctadecanoyl-CoA + H+ + Nicotinamide adenine dinucleotide - reduced <-> (S)-3-Hydroxyoctadecanoyl-CoA + Nicotinamide adenine dinucleotide | cytosol | 1.1.1.35 | WP_015746198.1 or WP_015748727.1 | -
3-hydroxyacyl-CoA dehydrogenase (3-oxooctadecanoyl-CoA) | (S)-3-Hydroxyoctadecanoyl-CoA + Nicotinamide adenine dinucleotide -> 3-Oxooctadecanoyl-CoA + H+ + Nicotinamide adenine dinucleotide - reduced | cytosol | 1.1.1.35 | WP_015748727.1 | -